Organism: Mesorhizobium tianshanense. Proteins placed by automatic annotation (unreviewed entries).

Sub-pathway: malonyl-CoA from acetyl-CoA
Step 1 of 1: biotin carboxylase (EC 6.3.4.14). Genes: IQ26_01227 (A0A562P9X1)
  N(6)-biotinyl-L-lysyl-[protein] + hydrogencarbonate + ATP = N(6)-carboxybiotinyl-L-lysyl-[protein] + ADP + phosphate + H(+) [RHEA:13501]
Step 1 of 1: acetyl-CoA carboxytransferase (EC 2.1.3.15). Genes: accD (IQ26_04548, A0A562NGP5), accA (IQ26_04074, A0A562NMZ0)
  N(6)-carboxybiotinyl-L-lysyl-[protein] + acetyl-CoA = N(6)-biotinyl-L-lysyl-[protein] + malonyl-CoA [RHEA:54728]

Pathway: malonyl-CoA biosynthesis (lipid metabolism) in Mesorhizobium tianshanense.
